L-alanine degradation via transaminase pathway in Beauveria bassiana ARSEF 2860

Class: Amino-acid degradation. Proteins placed by automatic annotation (unreviewed entries).

Other members. Genes: BBA_04573 (J5JN12)
